Regulon: Sme2.5_00962.1_g00008.1 targets (part 1 of 4)
Species: Solanum melongena
Database: PlantRegMap
Method: promoter scan with the factor's binding motif, no further support

Genes with the motif in their promoter (3938):
Sme2.5_10078.1_g00001.1, Sme2.5_20418.1_g00001.1, Sme2.5_10730.1_g00002.1, Sme2.5_08292.1_g00002.1, Sme2.5_01926.1_g00002.1, Sme2.5_02059.1_g00002.1, Sme2.5_01399.1_g00010.1, Sme2.5_03140.1_g00006.1, Sme2.5_01705.1_g00003.1, Sme2.5_08595.1_g00003.1, Sme2.5_21552.1_g00001.1, Sme2.5_01811.1_g00004.1, Sme2.5_08152.1_g00004.1, Sme2.5_05856.1_g00002.1, Sme2.5_07438.1_g00005.1, Sme2.5_01969.1_g00010.1, Sme2.5_20030.1_g00001.1, Sme2.5_09617.1_g00002.1, Sme2.5_04479.1_g00003.1, Sme2.5_06598.1_g00002.1, Sme2.5_21039.1_g00002.1, Sme2.5_08525.1_g00002.1, Sme2.5_09755.1_g00006.1, Sme2.5_00849.1_g00010.1, Sme2.5_00852.1_g00002.1,
Sme2.5_16317.1_g00001.1, Sme2.5_04214.1_g00004.1, Sme2.5_02669.1_g00006.1, Sme2.5_05960.1_g00003.1, Sme2.5_12447.1_g00001.1, Sme2.5_00527.1_g00006.1, Sme2.5_00169.1_g00005.1, Sme2.5_00102.1_g00017.1, Sme2.5_00780.1_g00006.1, Sme2.5_02417.1_g00003.1, Sme2.5_04855.1_g00002.1, Sme2.5_01483.1_g00001.1, Sme2.5_00095.1_g00016.1, Sme2.5_17092.1_g00001.1, Sme2.5_14908.1_g00001.1, Sme2.5_01090.1_g00003.1, Sme2.5_01051.1_g00003.1, Sme2.5_03396.1_g00009.1, Sme2.5_01170.1_g00013.1, Sme2.5_00063.1_g00020.1, Sme2.5_00413.1_g00010.1, Sme2.5_02855.1_g00006.1, Sme2.5_04327.1_g00001.1, Sme2.5_08029.1_g00003.1, Sme2.5_02827.1_g00002.1,
Sme2.5_08128.1_g00006.1, Sme2.5_02999.1_g00007.1, Sme2.5_07084.1_g00001.1, Sme2.5_01888.1_g00005.1, Sme2.5_01737.1_g00006.1, Sme2.5_00366.1_g00012.1, Sme2.5_13223.1_g00003.1, Sme2.5_02871.1_g00002.1, Sme2.5_00889.1_g00004.1, Sme2.5_04582.1_g00004.1, Sme2.5_06242.1_g00002.1, Sme2.5_02677.1_g00007.1, Sme2.5_17143.1_g00001.1, Sme2.5_08112.1_g00003.1, Sme2.5_13759.1_g00002.1, Sme2.5_04127.1_g00003.1, Sme2.5_09659.1_g00005.1, Sme2.5_13813.1_g00001.1, Sme2.5_00085.1_g00028.1, Sme2.5_02663.1_g00002.1, Sme2.5_02244.1_g00004.1, Sme2.5_15764.1_g00001.1, Sme2.5_04078.1_g00003.1, Sme2.5_12705.1_g00001.1, Sme2.5_07640.1_g00003.1,
Sme2.5_16279.1_g00001.1, Sme2.5_00851.1_g00013.1, Sme2.5_00058.1_g00022.1, Sme2.5_04936.1_g00004.1, Sme2.5_02117.1_g00001.1, Sme2.5_03680.1_g00002.1, Sme2.5_05198.1_g00001.1, Sme2.5_05650.1_g00002.1, Sme2.5_02398.1_g00008.1, Sme2.5_09030.1_g00003.1, Sme2.5_00153.1_g00013.1, Sme2.5_03565.1_g00005.1, Sme2.5_05145.1_g00004.1, Sme2.5_03213.1_g00003.1, Sme2.5_02228.1_g00009.1, Sme2.5_06896.1_g00004.1, Sme2.5_02556.1_g00002.1, Sme2.5_10301.1_g00001.1, Sme2.5_07365.1_g00003.1, Sme2.5_17311.1_g00001.1, Sme2.5_01844.1_g00006.1, Sme2.5_04976.1_g00001.1, Sme2.5_01583.1_g00005.1, Sme2.5_01350.1_g00006.1, Sme2.5_02066.1_g00005.1,
Sme2.5_13080.1_g00001.1, Sme2.5_02007.1_g00002.1, Sme2.5_00392.1_g00003.1, Sme2.5_12637.1_g00001.1, Sme2.5_16124.1_g00001.1, Sme2.5_09322.1_g00003.1, Sme2.5_02823.1_g00006.1, Sme2.5_01944.1_g00004.1, Sme2.5_01392.1_g00012.1, Sme2.5_22013.1_g00001.1, Sme2.5_00774.1_g00004.1, Sme2.5_01328.1_g00009.1, Sme2.5_03314.1_g00008.1, Sme2.5_13740.1_g00002.1, Sme2.5_22054.1_g00003.1, Sme2.5_24944.1_g00001.1, Sme2.5_15653.1_g00001.1, Sme2.5_00533.1_g00007.1, Sme2.5_05354.1_g00002.1, Sme2.5_01096.1_g00006.1, Sme2.5_00230.1_g00015.1, Sme2.5_09644.1_g00002.1, Sme2.5_00708.1_g00007.1, Sme2.5_08713.1_g00001.1, Sme2.5_04045.1_g00003.1,
Sme2.5_01827.1_g00002.1, Sme2.5_00799.1_g00003.1, Sme2.5_02271.1_g00008.1, Sme2.5_00042.1_g00019.1, Sme2.5_05685.1_g00004.1, Sme2.5_14881.1_g00001.1, Sme2.5_09344.1_g00003.1, Sme2.5_04709.1_g00009.1, Sme2.5_10072.1_g00005.1, Sme2.5_00882.1_g00012.1, Sme2.5_00624.1_g00010.1, Sme2.5_01636.1_g00009.1, Sme2.5_09281.1_g00002.1, Sme2.5_08255.1_g00001.1, Sme2.5_02481.1_g00009.1, Sme2.5_05549.1_g00002.1, Sme2.5_06736.1_g00001.1, Sme2.5_04143.1_g00002.1, Sme2.5_00315.1_g00017.1, Sme2.5_03843.1_g00003.1, Sme2.5_00516.1_g00012.1, Sme2.5_04669.1_g00003.1, Sme2.5_01260.1_g00006.1, Sme2.5_00397.1_g00005.1, Sme2.5_00773.1_g00001.1,
Sme2.5_07391.1_g00004.1, Sme2.5_04157.1_g00003.1, Sme2.5_09102.1_g00002.1, Sme2.5_10997.1_g00002.1, Sme2.5_02085.1_g00008.1, Sme2.5_05061.1_g00002.1, Sme2.5_03202.1_g00003.1, Sme2.5_02004.1_g00009.1, Sme2.5_20506.1_g00002.1, Sme2.5_01991.1_g00007.1, Sme2.5_09797.1_g00003.1, Sme2.5_01041.1_g00008.1, Sme2.5_00867.1_g00006.1, Sme2.5_02446.1_g00003.1, Sme2.5_07485.1_g00004.1, Sme2.5_16832.1_g00002.1, Sme2.5_05384.1_g00002.1, Sme2.5_00725.1_g00009.1, Sme2.5_09478.1_g00004.1, Sme2.5_00406.1_g00011.1, Sme2.5_09160.1_g00005.1, Sme2.5_07284.1_g00005.1, Sme2.5_00565.1_g00003.1, Sme2.5_00664.1_g00003.1, Sme2.5_02951.1_g00007.1,
Sme2.5_00029.1_g00005.1, Sme2.5_05728.1_g00003.1, Sme2.5_16296.1_g00001.1, Sme2.5_04097.1_g00006.1, Sme2.5_04456.1_g00004.1, Sme2.5_12236.1_g00001.1, Sme2.5_01652.1_g00010.1, Sme2.5_03935.1_g00001.1, Sme2.5_07595.1_g00002.1, Sme2.5_02103.1_g00009.1, Sme2.5_00162.1_g00010.1, Sme2.5_04301.1_g00002.1, Sme2.5_05039.1_g00003.1, Sme2.5_03311.1_g00003.1, Sme2.5_02162.1_g00001.1, Sme2.5_03765.1_g00008.1, Sme2.5_01455.1_g00006.1, Sme2.5_00051.1_g00011.1, Sme2.5_02051.1_g00007.1, Sme2.5_03200.1_g00007.1, Sme2.5_16284.1_g00003.1, Sme2.5_01232.1_g00004.1, Sme2.5_00646.1_g00003.1, Sme2.5_01015.1_g00004.1, Sme2.5_15303.1_g00001.1,
Sme2.5_14075.1_g00002.1, Sme2.5_11026.1_g00002.1, Sme2.5_02212.1_g00001.1, Sme2.5_23612.1_g00001.1, Sme2.5_29633.1_g00001.1, Sme2.5_00623.1_g00003.1, Sme2.5_13874.1_g00003.1, Sme2.5_03742.1_g00007.1, Sme2.5_06111.1_g00005.1, Sme2.5_02278.1_g00006.1, Sme2.5_05476.1_g00001.1, Sme2.5_04127.1_g00004.1, Sme2.5_00564.1_g00007.1, Sme2.5_02606.1_g00002.1, Sme2.5_11620.1_g00001.1, Sme2.5_03507.1_g00012.1, Sme2.5_16475.1_g00001.1, Sme2.5_13638.1_g00001.1, Sme2.5_01776.1_g00001.1, Sme2.5_07781.1_g00003.1, Sme2.5_00303.1_g00012.1, Sme2.5_06536.1_g00004.1, Sme2.5_17749.1_g00005.1, Sme2.5_03463.1_g00004.1, Sme2.5_00855.1_g00011.1,
Sme2.5_04621.1_g00003.1, Sme2.5_00750.1_g00008.1, Sme2.5_21419.1_g00001.1, Sme2.5_00130.1_g00022.1, Sme2.5_00046.1_g00024.1, Sme2.5_05406.1_g00005.1, Sme2.5_00572.1_g00008.1, Sme2.5_00088.1_g00020.1, Sme2.5_06392.1_g00003.1, Sme2.5_00752.1_g00003.1, Sme2.5_06911.1_g00003.1, Sme2.5_10120.1_g00002.1, Sme2.5_09149.1_g00005.1, Sme2.5_01070.1_g00001.1, Sme2.5_00786.1_g00003.1, Sme2.5_00182.1_g00004.1, Sme2.5_02649.1_g00001.1, Sme2.5_08032.1_g00001.1, Sme2.5_00228.1_g00002.1, Sme2.5_09636.1_g00003.1, Sme2.5_03043.1_g00001.1, Sme2.5_12673.1_g00001.1, Sme2.5_19591.1_g00001.1, Sme2.5_07032.1_g00002.1, Sme2.5_11639.1_g00001.1,
Sme2.5_02727.1_g00008.1, Sme2.5_03143.1_g00004.1, Sme2.5_06686.1_g00003.1, Sme2.5_17546.1_g00001.1, Sme2.5_01961.1_g00003.1, Sme2.5_03441.1_g00001.1, Sme2.5_07944.1_g00003.1, Sme2.5_09204.1_g00002.1, Sme2.5_25084.1_g00001.1, Sme2.5_11381.1_g00001.1, Sme2.5_00059.1_g00010.1, Sme2.5_02578.1_g00002.1, Sme2.5_08029.1_g00008.1, Sme2.5_02496.1_g00006.1, Sme2.5_00087.1_g00026.1, Sme2.5_04459.1_g00005.1, Sme2.5_03417.1_g00003.1, Sme2.5_00032.1_g00010.1, Sme2.5_00839.1_g00011.1, Sme2.5_16651.1_g00002.1, Sme2.5_07247.1_g00003.1, Sme2.5_07039.1_g00002.1, Sme2.5_06025.1_g00002.1, Sme2.5_02612.1_g00003.1, Sme2.5_02626.1_g00004.1,
Sme2.5_00277.1_g00004.1, Sme2.5_00526.1_g00012.1, Sme2.5_00128.1_g00014.1, Sme2.5_21806.1_g00001.1, Sme2.5_08301.1_g00003.1, Sme2.5_03075.1_g00006.1, Sme2.5_00498.1_g00011.1, Sme2.5_00782.1_g00017.1, Sme2.5_00009.1_g00032.1, Sme2.5_04313.1_g00003.1, Sme2.5_11409.1_g00002.1, Sme2.5_00483.1_g00015.1, Sme2.5_00087.1_g00001.1, Sme2.5_30613.1_g00001.1, Sme2.5_14103.1_g00001.1, Sme2.5_00006.1_g00018.1, Sme2.5_04593.1_g00006.1, Sme2.5_10647.1_g00001.1, Sme2.5_06785.1_g00002.1, Sme2.5_05416.1_g00001.1, Sme2.5_03203.1_g00006.1, Sme2.5_01618.1_g00018.1, Sme2.5_00823.1_g00006.1, Sme2.5_19240.1_g00001.1, Sme2.5_04387.1_g00009.1,
Sme2.5_01965.1_g00008.1, Sme2.5_03699.1_g00003.1, Sme2.5_01866.1_g00004.1, Sme2.5_00127.1_g00012.1, Sme2.5_02677.1_g00016.1, Sme2.5_00238.1_g00013.1, Sme2.5_09968.1_g00004.1, Sme2.5_02068.1_g00001.1, Sme2.5_00492.1_g00011.1, Sme2.5_02418.1_g00010.1, Sme2.5_15599.1_g00001.1, Sme2.5_08864.1_g00001.1, Sme2.5_02650.1_g00003.1, Sme2.5_04415.1_g00005.1, Sme2.5_00504.1_g00002.1, Sme2.5_00348.1_g00016.1, Sme2.5_08821.1_g00008.1, Sme2.5_06784.1_g00003.1, Sme2.5_01191.1_g00016.1, Sme2.5_10892.1_g00002.1, Sme2.5_07687.1_g00001.1, Sme2.5_02699.1_g00004.1, Sme2.5_02587.1_g00002.1, Sme2.5_07774.1_g00005.1, Sme2.5_02000.1_g00003.1,
Sme2.5_23656.1_g00001.1, Sme2.5_08601.1_g00002.1, Sme2.5_04742.1_g00002.1, Sme2.5_00622.1_g00005.1, Sme2.5_08920.1_g00004.1, Sme2.5_15810.1_g00003.1, Sme2.5_10122.1_g00003.1, Sme2.5_04670.1_g00002.1, Sme2.5_00392.1_g00008.1, Sme2.5_11541.1_g00002.1, Sme2.5_00807.1_g00010.1, Sme2.5_22668.1_g00002.1, Sme2.5_01096.1_g00001.1, Sme2.5_17354.1_g00001.1, Sme2.5_18183.1_g00001.1, Sme2.5_15159.1_g00002.1, Sme2.5_03002.1_g00008.1, Sme2.5_00326.1_g00006.1, Sme2.5_02791.1_g00003.1, Sme2.5_06350.1_g00001.1, Sme2.5_11529.1_g00002.1, Sme2.5_23844.1_g00001.1, Sme2.5_01766.1_g00006.1, Sme2.5_00999.1_g00008.1, Sme2.5_00241.1_g00008.1,
Sme2.5_01599.1_g00003.1, Sme2.5_00419.1_g00008.1, Sme2.5_10632.1_g00003.1, Sme2.5_10518.1_g00001.1, Sme2.5_00397.1_g00010.1, Sme2.5_02185.1_g00005.1, Sme2.5_01235.1_g00014.1, Sme2.5_03415.1_g00009.1, Sme2.5_05981.1_g00004.1, Sme2.5_00120.1_g00011.1, Sme2.5_09796.1_g00001.1, Sme2.5_10360.1_g00002.1, Sme2.5_05768.1_g00002.1, Sme2.5_05649.1_g00002.1, Sme2.5_13065.1_g00002.1, Sme2.5_02275.1_g00001.1, Sme2.5_17600.1_g00001.1, Sme2.5_03045.1_g00001.1, Sme2.5_04194.1_g00007.1, Sme2.5_06807.1_g00001.1, Sme2.5_01318.1_g00010.1, Sme2.5_00325.1_g00005.1, Sme2.5_01103.1_g00007.1, Sme2.5_00473.1_g00013.1, Sme2.5_02279.1_g00005.1,
Sme2.5_01566.1_g00004.1, Sme2.5_00162.1_g00015.1, Sme2.5_07332.1_g00002.1, Sme2.5_09977.1_g00001.1, Sme2.5_01600.1_g00005.1, Sme2.5_03631.1_g00002.1, Sme2.5_00721.1_g00002.1, Sme2.5_15208.1_g00001.1, Sme2.5_06367.1_g00003.1, Sme2.5_01605.1_g00005.1, Sme2.5_01547.1_g00007.1, Sme2.5_02693.1_g00003.1, Sme2.5_07299.1_g00003.1, Sme2.5_05500.1_g00006.1, Sme2.5_00935.1_g00010.1, Sme2.5_00070.1_g00009.1, Sme2.5_13417.1_g00001.1, Sme2.5_13662.1_g00001.1, Sme2.5_00061.1_g00005.1, Sme2.5_00097.1_g00018.1, Sme2.5_06006.1_g00003.1, Sme2.5_14823.1_g00002.1, Sme2.5_09020.1_g00003.1, Sme2.5_04395.1_g00003.1, Sme2.5_14637.1_g00001.1,
Sme2.5_08699.1_g00003.1, Sme2.5_06327.1_g00001.1, Sme2.5_09527.1_g00001.1, Sme2.5_08060.1_g00002.1, Sme2.5_07916.1_g00004.1, Sme2.5_00481.1_g00009.1, Sme2.5_00586.1_g00013.1, Sme2.5_03827.1_g00002.1, Sme2.5_09790.1_g00002.1, Sme2.5_14318.1_g00002.1, Sme2.5_07174.1_g00001.1, Sme2.5_03580.1_g00003.1, Sme2.5_01242.1_g00005.1, Sme2.5_00173.1_g00014.1, Sme2.5_00134.1_g00014.1, Sme2.5_11460.1_g00001.1, Sme2.5_09365.1_g00005.1, Sme2.5_11345.1_g00001.1, Sme2.5_02301.1_g00004.1, Sme2.5_02015.1_g00009.1, Sme2.5_05072.1_g00006.1, Sme2.5_14970.1_g00002.1, Sme2.5_02918.1_g00003.1, Sme2.5_00228.1_g00011.1, Sme2.5_04219.1_g00003.1,
Sme2.5_04758.1_g00004.1, Sme2.5_03946.1_g00008.1, Sme2.5_06214.1_g00003.1, Sme2.5_01045.1_g00008.1, Sme2.5_01989.1_g00006.1, Sme2.5_07235.1_g00005.1, Sme2.5_17642.1_g00001.1, Sme2.5_09335.1_g00002.1, Sme2.5_01581.1_g00006.1, Sme2.5_01667.1_g00018.1, Sme2.5_02595.1_g00004.1, Sme2.5_02667.1_g00002.1, Sme2.5_22168.1_g00001.1, Sme2.5_19962.1_g00001.1, Sme2.5_01687.1_g00007.1, Sme2.5_02808.1_g00005.1, Sme2.5_04227.1_g00001.1, Sme2.5_02318.1_g00001.1, Sme2.5_00198.1_g00020.1, Sme2.5_03216.1_g00003.1, Sme2.5_00599.1_g00004.1, Sme2.5_04815.1_g00005.1, Sme2.5_23641.1_g00001.1, Sme2.5_00053.1_g00024.1, Sme2.5_07803.1_g00003.1,
Sme2.5_00838.1_g00003.1, Sme2.5_00002.1_g00039.1, Sme2.5_02281.1_g00003.1, Sme2.5_02271.1_g00005.1, Sme2.5_00745.1_g00002.1, Sme2.5_12479.1_g00001.1, Sme2.5_00661.1_g00010.1, Sme2.5_00617.1_g00013.1, Sme2.5_02645.1_g00003.1, Sme2.5_09824.1_g00001.1, Sme2.5_00952.1_g00013.1, Sme2.5_18884.1_g00001.1, Sme2.5_01668.1_g00001.1, Sme2.5_05718.1_g00002.1, Sme2.5_00714.1_g00013.1, Sme2.5_01232.1_g00005.1, Sme2.5_04205.1_g00003.1, Sme2.5_04124.1_g00006.1, Sme2.5_08003.1_g00002.1, Sme2.5_12647.1_g00003.1, Sme2.5_23375.1_g00001.1, Sme2.5_00583.1_g00003.1, Sme2.5_00191.1_g00009.1, Sme2.5_13252.1_g00001.1, Sme2.5_06588.1_g00004.1,
Sme2.5_00299.1_g00011.1, Sme2.5_02048.1_g00002.1, Sme2.5_00563.1_g00020.1, Sme2.5_00664.1_g00028.1, Sme2.5_09887.1_g00002.1, Sme2.5_04102.1_g00005.1, Sme2.5_07643.1_g00003.1, Sme2.5_14361.1_g00002.1, Sme2.5_01295.1_g00003.1, Sme2.5_00304.1_g00010.1, Sme2.5_02102.1_g00007.1, Sme2.5_00187.1_g00001.1, Sme2.5_00256.1_g00009.1, Sme2.5_11242.1_g00001.1, Sme2.5_00953.1_g00001.1, Sme2.5_02502.1_g00007.1, Sme2.5_03922.1_g00001.1, Sme2.5_04564.1_g00004.1, Sme2.5_00896.1_g00003.1, Sme2.5_11376.1_g00003.1, Sme2.5_01225.1_g00008.1, Sme2.5_17644.1_g00001.1, Sme2.5_07972.1_g00001.1, Sme2.5_01471.1_g00007.1, Sme2.5_06075.1_g00003.1,
Sme2.5_12218.1_g00001.1, Sme2.5_05986.1_g00005.1, Sme2.5_14992.1_g00002.1, Sme2.5_04833.1_g00001.1, Sme2.5_05314.1_g00003.1, Sme2.5_02856.1_g00005.1, Sme2.5_02530.1_g00010.1, Sme2.5_05247.1_g00004.1, Sme2.5_12286.1_g00001.1, Sme2.5_01844.1_g00004.1, Sme2.5_00585.1_g00005.1, Sme2.5_00402.1_g00019.1, Sme2.5_10135.1_g00003.1, Sme2.5_00115.1_g00004.1, Sme2.5_00502.1_g00001.1, Sme2.5_04434.1_g00003.1, Sme2.5_32513.1_g00001.1, Sme2.5_03329.1_g00005.1, Sme2.5_07203.1_g00004.1, Sme2.5_02984.1_g00005.1, Sme2.5_07066.1_g00002.1, Sme2.5_29898.1_g00001.1, Sme2.5_01544.1_g00001.1, Sme2.5_00491.1_g00004.1, Sme2.5_03737.1_g00009.1,
Sme2.5_12083.1_g00001.1, Sme2.5_01960.1_g00007.1, Sme2.5_03351.1_g00003.1, Sme2.5_01557.1_g00010.1, Sme2.5_09471.1_g00001.1, Sme2.5_02560.1_g00005.1, Sme2.5_03558.1_g00001.1, Sme2.5_07327.1_g00001.1, Sme2.5_24972.1_g00001.1, Sme2.5_15020.1_g00001.1, Sme2.5_14037.1_g00003.1, Sme2.5_00985.1_g00002.1, Sme2.5_01249.1_g00007.1, Sme2.5_00027.1_g00004.1, Sme2.5_01838.1_g00004.1, Sme2.5_00395.1_g00009.1, Sme2.5_00077.1_g00022.1, Sme2.5_02325.1_g00007.1, Sme2.5_00225.1_g00007.1, Sme2.5_00344.1_g00007.1, Sme2.5_17656.1_g00001.1, Sme2.5_04992.1_g00002.1, Sme2.5_00114.1_g00007.1, Sme2.5_12184.1_g00001.1, Sme2.5_09743.1_g00002.1,
Sme2.5_01808.1_g00008.1, Sme2.5_04335.1_g00004.1, Sme2.5_04484.1_g00001.1, Sme2.5_00325.1_g00003.1, Sme2.5_00271.1_g00009.1, Sme2.5_00533.1_g00010.1, Sme2.5_05079.1_g00004.1, Sme2.5_00392.1_g00017.1, Sme2.5_02392.1_g00005.1, Sme2.5_03185.1_g00007.1, Sme2.5_02948.1_g00007.1, Sme2.5_11064.1_g00002.1, Sme2.5_04284.1_g00001.1, Sme2.5_03004.1_g00005.1, Sme2.5_00017.1_g00028.1, Sme2.5_01548.1_g00019.1, Sme2.5_08261.1_g00002.1, Sme2.5_05605.1_g00006.1, Sme2.5_00975.1_g00002.1, Sme2.5_01375.1_g00002.1, Sme2.5_01340.1_g00004.1, Sme2.5_10219.1_g00004.1, Sme2.5_02022.1_g00002.1, Sme2.5_01494.1_g00010.1, Sme2.5_00270.1_g00008.1,
Sme2.5_04711.1_g00004.1, Sme2.5_05019.1_g00004.1, Sme2.5_03440.1_g00004.1, Sme2.5_02551.1_g00008.1, Sme2.5_01792.1_g00012.1, Sme2.5_09143.1_g00004.1, Sme2.5_01365.1_g00014.1, Sme2.5_17223.1_g00002.1, Sme2.5_00631.1_g00004.1, Sme2.5_07540.1_g00001.1, Sme2.5_01451.1_g00005.1, Sme2.5_09059.1_g00001.1, Sme2.5_02201.1_g00005.1, Sme2.5_01908.1_g00004.1, Sme2.5_09931.1_g00002.1, Sme2.5_02877.1_g00002.1, Sme2.5_00094.1_g00003.1, Sme2.5_14030.1_g00001.1, Sme2.5_01869.1_g00007.1, Sme2.5_00141.1_g00007.1, Sme2.5_07760.1_g00002.1, Sme2.5_00674.1_g00013.1, Sme2.5_08092.1_g00002.1, Sme2.5_00400.1_g00007.1, Sme2.5_03709.1_g00006.1,
Sme2.5_01961.1_g00009.1, Sme2.5_18030.1_g00001.1, Sme2.5_04232.1_g00002.1, Sme2.5_02495.1_g00008.1, Sme2.5_03517.1_g00001.1, Sme2.5_08831.1_g00003.1, Sme2.5_10185.1_g00002.1, Sme2.5_19156.1_g00001.1, Sme2.5_05311.1_g00003.1, Sme2.5_04178.1_g00005.1, Sme2.5_08734.1_g00002.1, Sme2.5_00651.1_g00005.1, Sme2.5_06260.1_g00004.1, Sme2.5_05345.1_g00003.1, Sme2.5_06578.1_g00002.1, Sme2.5_02295.1_g00004.1, Sme2.5_00541.1_g00010.1, Sme2.5_02763.1_g00004.1, Sme2.5_00563.1_g00006.1, Sme2.5_01011.1_g00002.1, Sme2.5_00242.1_g00004.1, Sme2.5_03126.1_g00004.1, Sme2.5_01495.1_g00010.1, Sme2.5_00597.1_g00002.1, Sme2.5_12366.1_g00003.1,
Sme2.5_00469.1_g00014.1, Sme2.5_10081.1_g00001.1, Sme2.5_09651.1_g00002.1, Sme2.5_01861.1_g00006.1, Sme2.5_00424.1_g00003.1, Sme2.5_19588.1_g00001.1, Sme2.5_05284.1_g00001.1, Sme2.5_02072.1_g00002.1, Sme2.5_01574.1_g00006.1, Sme2.5_21266.1_g00001.1, Sme2.5_07615.1_g00005.1, Sme2.5_00764.1_g00003.1, Sme2.5_02361.1_g00005.1, Sme2.5_04099.1_g00006.1, Sme2.5_01892.1_g00008.1, Sme2.5_05573.1_g00001.1, Sme2.5_01554.1_g00010.1, Sme2.5_20520.1_g00001.1, Sme2.5_03431.1_g00003.1, Sme2.5_14503.1_g00001.1, Sme2.5_03606.1_g00002.1, Sme2.5_01929.1_g00008.1, Sme2.5_00028.1_g00003.1, Sme2.5_00017.1_g00004.1, Sme2.5_01746.1_g00003.1,
Sme2.5_24799.1_g00001.1, Sme2.5_05517.1_g00003.1, Sme2.5_03564.1_g00005.1, Sme2.5_28649.1_g00001.1, Sme2.5_19196.1_g00001.1, Sme2.5_00129.1_g00009.1, Sme2.5_00456.1_g00005.1, Sme2.5_00002.1_g00017.1, Sme2.5_06118.1_g00002.1, Sme2.5_02922.1_g00006.1, Sme2.5_15527.1_g00001.1, Sme2.5_10017.1_g00001.1, Sme2.5_01487.1_g00001.1, Sme2.5_09334.1_g00002.1, Sme2.5_00517.1_g00009.1, Sme2.5_10927.1_g00003.1, Sme2.5_10178.1_g00004.1, Sme2.5_00531.1_g00013.1, Sme2.5_02141.1_g00005.1, Sme2.5_00098.1_g00006.1, Sme2.5_00803.1_g00018.1, Sme2.5_00139.1_g00017.1, Sme2.5_00024.1_g00010.1, Sme2.5_01951.1_g00001.1, Sme2.5_01298.1_g00004.1,
Sme2.5_01046.1_g00011.1, Sme2.5_01599.1_g00005.1, Sme2.5_05075.1_g00004.1, Sme2.5_08236.1_g00003.1, Sme2.5_17921.1_g00002.1, Sme2.5_05453.1_g00002.1, Sme2.5_05954.1_g00005.1, Sme2.5_03900.1_g00004.1, Sme2.5_03737.1_g00006.1, Sme2.5_12527.1_g00002.1, Sme2.5_03436.1_g00008.1, Sme2.5_20748.1_g00001.1, Sme2.5_02153.1_g00015.1, Sme2.5_00208.1_g00015.1, Sme2.5_00378.1_g00018.1, Sme2.5_01282.1_g00010.1, Sme2.5_05492.1_g00001.1, Sme2.5_00072.1_g00003.1, Sme2.5_18748.1_g00002.1, Sme2.5_19520.1_g00001.1, Sme2.5_19830.1_g00001.1, Sme2.5_07448.1_g00003.1, Sme2.5_02533.1_g00004.1, Sme2.5_00108.1_g00008.1, Sme2.5_12192.1_g00001.1,
Sme2.5_06214.1_g00001.1, Sme2.5_03336.1_g00008.1, Sme2.5_05234.1_g00005.1, Sme2.5_07753.1_g00001.1, Sme2.5_02446.1_g00009.1, Sme2.5_00065.1_g00022.1, Sme2.5_02460.1_g00009.1, Sme2.5_08104.1_g00001.1, Sme2.5_04574.1_g00005.1, Sme2.5_06785.1_g00003.1, Sme2.5_02212.1_g00003.1, Sme2.5_00486.1_g00005.1, Sme2.5_10131.1_g00002.1, Sme2.5_04158.1_g00006.1, Sme2.5_08767.1_g00001.1, Sme2.5_23440.1_g00001.1, Sme2.5_06349.1_g00006.1, Sme2.5_04100.1_g00004.1, Sme2.5_06807.1_g00003.1, Sme2.5_00340.1_g00001.1, Sme2.5_00198.1_g00005.1, Sme2.5_03031.1_g00005.1, Sme2.5_14594.1_g00001.1, Sme2.5_01163.1_g00004.1, Sme2.5_13442.1_g00002.1,
Sme2.5_03354.1_g00001.1, Sme2.5_00678.1_g00002.1, Sme2.5_01271.1_g00009.1, Sme2.5_01717.1_g00007.1, Sme2.5_02306.1_g00007.1, Sme2.5_07280.1_g00003.1, Sme2.5_01061.1_g00009.1, Sme2.5_00781.1_g00005.1, Sme2.5_10952.1_g00001.1, Sme2.5_00603.1_g00014.1, Sme2.5_00189.1_g00009.1, Sme2.5_01204.1_g00006.1, Sme2.5_11295.1_g00001.1, Sme2.5_11431.1_g00002.1, Sme2.5_08606.1_g00001.1, Sme2.5_22817.1_g00001.1, Sme2.5_07096.1_g00004.1, Sme2.5_01163.1_g00010.1, Sme2.5_02983.1_g00004.1, Sme2.5_10563.1_g00003.1, Sme2.5_01045.1_g00007.1, Sme2.5_20613.1_g00002.1, Sme2.5_00328.1_g00021.1, Sme2.5_10245.1_g00002.1, Sme2.5_05601.1_g00003.1,
Sme2.5_02489.1_g00003.1, Sme2.5_10550.1_g00002.1, Sme2.5_00949.1_g00003.1, Sme2.5_00997.1_g00002.1, Sme2.5_02991.1_g00008.1, Sme2.5_06823.1_g00004.1, Sme2.5_03009.1_g00006.1, Sme2.5_01033.1_g00003.1, Sme2.5_00599.1_g00012.1, Sme2.5_00081.1_g00008.1, Sme2.5_05710.1_g00003.1, Sme2.5_00823.1_g00019.1, Sme2.5_18847.1_g00002.1, Sme2.5_05282.1_g00004.1, Sme2.5_03485.1_g00004.1, Sme2.5_06432.1_g00001.1, Sme2.5_14900.1_g00002.1, Sme2.5_07834.1_g00001.1, Sme2.5_02853.1_g00005.1, Sme2.5_11346.1_g00001.1, Sme2.5_00359.1_g00013.1, Sme2.5_05078.1_g00004.1, Sme2.5_01617.1_g00001.1, Sme2.5_19062.1_g00001.1, Sme2.5_02225.1_g00002.1,
Sme2.5_09978.1_g00001.1, Sme2.5_03816.1_g00002.1, Sme2.5_13645.1_g00001.1, Sme2.5_03585.1_g00006.1, Sme2.5_00315.1_g00010.1, Sme2.5_03762.1_g00001.1, Sme2.5_01917.1_g00012.1, Sme2.5_08368.1_g00002.1, Sme2.5_01542.1_g00009.1, Sme2.5_00810.1_g00008.1, Sme2.5_04118.1_g00003.1, Sme2.5_19095.1_g00001.1, Sme2.5_00667.1_g00005.1, Sme2.5_00930.1_g00004.1, Sme2.5_03979.1_g00003.1, Sme2.5_02275.1_g00006.1, Sme2.5_08326.1_g00001.1, Sme2.5_01996.1_g00004.1, Sme2.5_00390.1_g00008.1, Sme2.5_03973.1_g00004.1, Sme2.5_13395.1_g00002.1, Sme2.5_00011.1_g00015.1, Sme2.5_01246.1_g00006.1, Sme2.5_03672.1_g00004.1, Sme2.5_14470.1_g00001.1,
Sme2.5_01786.1_g00006.1, Sme2.5_13353.1_g00001.1, Sme2.5_01142.1_g00005.1, Sme2.5_07438.1_g00006.1, Sme2.5_02756.1_g00003.1, Sme2.5_01416.1_g00005.1, Sme2.5_06236.1_g00002.1, Sme2.5_00293.1_g00005.1, Sme2.5_00433.1_g00020.1, Sme2.5_05796.1_g00005.1, Sme2.5_00030.1_g00013.1, Sme2.5_10312.1_g00001.1, Sme2.5_00397.1_g00003.1, Sme2.5_00245.1_g00012.1, Sme2.5_06873.1_g00007.1, Sme2.5_04017.1_g00007.1, Sme2.5_17743.1_g00002.1, Sme2.5_00308.1_g00001.1, Sme2.5_23290.1_g00001.1, Sme2.5_01997.1_g00003.1, Sme2.5_16811.1_g00001.1, Sme2.5_03987.1_g00004.1, Sme2.5_03830.1_g00001.1, Sme2.5_11540.1_g00002.1, Sme2.5_03290.1_g00001.1,
Sme2.5_11250.1_g00001.1, Sme2.5_02521.1_g00010.1, Sme2.5_03664.1_g00004.1, Sme2.5_00665.1_g00016.1, Sme2.5_06377.1_g00002.1, Sme2.5_02758.1_g00010.1, Sme2.5_07138.1_g00004.1, Sme2.5_17904.1_g00002.1, Sme2.5_11172.1_g00001.1, Sme2.5_17720.1_g00001.1, Sme2.5_00528.1_g00006.1, Sme2.5_03346.1_g00001.1, Sme2.5_06746.1_g00003.1, Sme2.5_11307.1_g00002.1, Sme2.5_07073.1_g00005.1, Sme2.5_00235.1_g00014.1, Sme2.5_07810.1_g00003.1, Sme2.5_05661.1_g00006.1, Sme2.5_10730.1_g00003.1, Sme2.5_01858.1_g00002.1, Sme2.5_00142.1_g00001.1, Sme2.5_02461.1_g00001.1, Sme2.5_01367.1_g00001.1, Sme2.5_01012.1_g00001.1, Sme2.5_09954.1_g00002.1,
Sme2.5_19350.1_g00001.1, Sme2.5_11970.1_g00002.1, Sme2.5_00491.1_g00012.1, Sme2.5_10928.1_g00003.1, Sme2.5_02954.1_g00004.1, Sme2.5_04017.1_g00006.1, Sme2.5_03799.1_g00003.1, Sme2.5_00418.1_g00011.1, Sme2.5_00167.1_g00013.1, Sme2.5_05012.1_g00006.1, Sme2.5_07969.1_g00001.1, Sme2.5_00770.1_g00005.1, Sme2.5_04214.1_g00003.1, Sme2.5_07024.1_g00002.1, Sme2.5_05036.1_g00004.1, Sme2.5_08457.1_g00001.1, Sme2.5_06237.1_g00002.1, Sme2.5_06393.1_g00003.1, Sme2.5_17809.1_g00001.1, Sme2.5_00261.1_g00016.1, Sme2.5_06012.1_g00003.1, Sme2.5_09088.1_g00004.1, Sme2.5_04430.1_g00004.1, Sme2.5_03139.1_g00005.1, Sme2.5_04004.1_g00005.1,
Sme2.5_03440.1_g00003.1, Sme2.5_12140.1_g00002.1, Sme2.5_02823.1_g00005.1, Sme2.5_00180.1_g00001.1, Sme2.5_07410.1_g00001.1, Sme2.5_00907.1_g00004.1, Sme2.5_05274.1_g00003.1, Sme2.5_04072.1_g00006.1, Sme2.5_05887.1_g00003.1, Sme2.5_02589.1_g00002.1, Sme2.5_02251.1_g00006.1, Sme2.5_13230.1_g00002.1, Sme2.5_25013.1_g00001.1, Sme2.5_05414.1_g00002.1, Sme2.5_01213.1_g00002.1, Sme2.5_01232.1_g00003.1, Sme2.5_02964.1_g00005.1, Sme2.5_03214.1_g00014.1, Sme2.5_07741.1_g00003.1, Sme2.5_00465.1_g00003.1, Sme2.5_12144.1_g00002.1, Sme2.5_03618.1_g00003.1, Sme2.5_01001.1_g00001.1, Sme2.5_00592.1_g00006.1, Sme2.5_09332.1_g00002.1,
Sme2.5_02893.1_g00005.1, Sme2.5_04381.1_g00004.1, Sme2.5_03054.1_g00004.1, Sme2.5_00016.1_g00003.1, Sme2.5_15524.1_g00001.1, Sme2.5_02330.1_g00005.1, Sme2.5_04226.1_g00007.1, Sme2.5_07136.1_g00006.1, Sme2.5_00093.1_g00018.1, Sme2.5_11382.1_g00001.1, Sme2.5_05536.1_g00003.1, Sme2.5_00419.1_g00003.1, Sme2.5_01332.1_g00009.1, Sme2.5_00438.1_g00008.1, Sme2.5_03566.1_g00005.1, Sme2.5_02734.1_g00006.1, Sme2.5_10561.1_g00002.1, Sme2.5_01009.1_g00008.1, Sme2.5_06842.1_g00001.1, Sme2.5_13937.1_g00001.1, Sme2.5_00436.1_g00010.1, Sme2.5_03132.1_g00001.1, Sme2.5_06433.1_g00007.1, Sme2.5_00717.1_g00006.1, Sme2.5_01509.1_g00008.1,
Sme2.5_01809.1_g00003.1, Sme2.5_00008.1_g00010.1, Sme2.5_08718.1_g00003.1, Sme2.5_14903.1_g00001.1, Sme2.5_01907.1_g00007.1, Sme2.5_07655.1_g00002.1, Sme2.5_02171.1_g00009.1, Sme2.5_25440.1_g00001.1, Sme2.5_00102.1_g00011.1, Sme2.5_00875.1_g00001.1, Sme2.5_03201.1_g00006.1, Sme2.5_07112.1_g00002.1, Sme2.5_17485.1_g00001.1, Sme2.5_01495.1_g00002.1, Sme2.5_01688.1_g00010.1, Sme2.5_02406.1_g00002.1, Sme2.5_00125.1_g00016.1, Sme2.5_00172.1_g00021.1, Sme2.5_18655.1_g00001.1, Sme2.5_04443.1_g00001.1, Sme2.5_01142.1_g00006.1, Sme2.5_01192.1_g00005.1, Sme2.5_00698.1_g00004.1, Sme2.5_05464.1_g00002.1, Sme2.5_01751.1_g00005.1,
Sme2.5_02777.1_g00004.1, Sme2.5_07930.1_g00003.1, Sme2.5_01928.1_g00001.1, Sme2.5_01569.1_g00005.1, Sme2.5_00694.1_g00004.1, Sme2.5_00014.1_g00033.1, Sme2.5_01740.1_g00002.1, Sme2.5_02117.1_g00008.1, Sme2.5_00542.1_g00001.1, Sme2.5_01454.1_g00008.1, Sme2.5_02214.1_g00006.1, Sme2.5_00702.1_g00017.1, Sme2.5_00426.1_g00002.1, Sme2.5_24586.1_g00001.1, Sme2.5_01424.1_g00003.1, Sme2.5_00664.1_g00006.1, Sme2.5_02982.1_g00001.1, Sme2.5_00072.1_g00011.1, Sme2.5_08513.1_g00002.1, Sme2.5_00852.1_g00003.1, Sme2.5_09949.1_g00001.1, Sme2.5_03636.1_g00002.1, Sme2.5_07576.1_g00005.1, Sme2.5_02287.1_g00001.1, Sme2.5_00533.1_g00002.1,
Sme2.5_11450.1_g00001.1, Sme2.5_03681.1_g00011.1, Sme2.5_04591.1_g00004.1, Sme2.5_00082.1_g00009.1, Sme2.5_02290.1_g00005.1, Sme2.5_00849.1_g00009.1, Sme2.5_16249.1_g00002.1, Sme2.5_04581.1_g00008.1, Sme2.5_00746.1_g00005.1, Sme2.5_15915.1_g00001.1, Sme2.5_03873.1_g00004.1, Sme2.5_12667.1_g00002.1, Sme2.5_04618.1_g00002.1, Sme2.5_04196.1_g00006.1, Sme2.5_07204.1_g00001.1, Sme2.5_00335.1_g00011.1, Sme2.5_18954.1_g00001.1, Sme2.5_02079.1_g00008.1, Sme2.5_00448.1_g00015.1, Sme2.5_09413.1_g00002.1, Sme2.5_02300.1_g00007.1, Sme2.5_00330.1_g00010.1, Sme2.5_03768.1_g00005.1, Sme2.5_10195.1_g00002.1, Sme2.5_02025.1_g00007.1
